Isopentenyl diphosphate biosynthesis via mevalonate pathway in Malurus elegans

Class: Isoprenoid biosynthesis. Proteins placed by automatic annotation (unreviewed entries).

Sub-pathway: isopentenyl diphosphate from (R)-mevalonate
Step 1 of 3: mevalonate kinase (EC 2.7.1.36). Genes: Mvk (MALELE_R05570, A0A7K6GAH7)
  (R)-mevalonate + ATP = (R)-5-phosphomevalonate + ADP + H(+) [RHEA:17065]

Not placed at a step:
Other members. Genes: Pmvk (MALELE_R02477, A0A7K6GAK3)
